MapMan bin: Photosynthesis > carbon dioxide-bicarbonate interconversion
Species: Salvia bowleyana
Database: MapMan bin assignment (PLAZA 5.0)
Identifier: 1.5
Parent bin: Photosynthesis
Child terms with annotated genes: Photosynthesis > carbon dioxide-bicarbonate interconversion > alpha-type carbonic anhydrase (8); Photosynthesis > carbon dioxide-bicarbonate interconversion > beta-type carbonic anhydrase (4)

Photosynthesis > carbon dioxide-bicarbonate interconversion > alpha-type carbonic anhydrase (8):
SalBow3G1321 SalBow6G0498 SalBow5G0473 SalBow3G1578 SalBow3G3105 SalBow5G4796 SalBow1G3120 SalBow6G0040

Photosynthesis > carbon dioxide-bicarbonate interconversion > beta-type carbonic anhydrase (4):
SalBow2G1032, SalBow7G0250, SalBow8G2906, SalBow1G2921
